Pathway: O-Antigen repeat unit biosynthesis - Fibrella aestuarina
KEGG pathway fae00542
Organism: Fibrella aestuarina (Prokaryotes > Bacteria > Bacteroidota > Fibrella)
Genes are placed on KEGG's reference pathway by orthology. The organism may not use every step.
Class: Metabolism > Glycan biosynthesis and metabolism

O-antigen is a repetitive glycan polymer synthesized as the most variable part in the lipopolysaccharide (LPS) biosynthesis (map00541). Structural diversity of O-antigen repeat units results from genetic diversity as summarized here for completely sequenced Escherichia coli genomes, many of which are for pathogenic strains.

## Genes
* rfe (FAES_4762): glycosyl transferase family 4 [K02851; EC 2.7.8.33, 2.7.8.35]
* FAES_4849: Glycosyl transferase, family 4, conserved region [K02851; EC 2.7.8.33, 2.7.8.35]
